Glycerophospholipid metabolism in Xenopus tropicalis
Subsystem of Path2Models BMID000000141255, a genome-scale metabolic model of Xenopus tropicalis. It holds 45 reactions and 81 genes.
The model assigns no subsystems; reactions are grouped by the KEGG pathway of their KEGG reaction, so a group may be only a fragment of its pathway. Arrows are two-way because the pipeline did not curate directions.

1. CDP-diacylglycerol:myo-inositol 3-phosphatidyltransferase, EC 2.7.8.11
   H(+) + CMP + a 1-phosphatidyl-1D-myo-inositol ⇌ myo-inositol + a CDP-diacylglycerol  (intracellular)
   Genes: cdipt
   KEGG R01802

2. CTP:phosphatidate cytidyltransferase, EC 2.7.7.41
   H(+) + diphosphate(3-) + a CDP-diacylglycerol ⇌ H(+) + a 1,2-diacylglycerol-3-phosphate + CTP(3-)  (intracellular)
   Genes: cds2 or cds1
   KEGG R01799

3. 1,2-diacyl-sn-glycerol 3-phosphate phosphohydrolase, EC 3.1.3.4, 3.1.3.81
   1,2-diacyl-sn-glycerol + phosphate ⇌ a 1,2-diacylglycerol-3-phosphate + H2O  (intracellular)
   Genes: XB5961369 or plpp2 or plpp1 or plpp3 or lpin1 or lpin2 or dgkb or dgka or dgkh or dgke or dgki or dgkd or dgkz or dgkk or dgkq
   KEGG R02239

4. acyl-CoA:1-acyl-sn-glycerol-3-phosphate 2-O-acyltransferase, EC 2.3.1.51
   a 1,2-diacylglycerol-3-phosphate + CoA ⇌ 1-acyl-sn-glycerol 3-phosphate + acyl-CoA  (intracellular)
   Genes: agpat1 or mboat2 or agpat2 or lclat1 or mboat1 or agpat3 or agpat4
   KEGG R02241

5. acyl-CoA:sn-glycerol-3-phosphate 1-O-acyltransferase, EC 2.3.1.15
   CoA + 1-acyl-sn-glycerol 3-phosphate ⇌ acyl-CoA + sn-glycerol 3-phosphate(2-)  (intracellular)
   Genes: gpat4 or gpat2 or gpat3 or gpam
   KEGG R00851

6. Acyl-CoA:glycerone-phosphate O-acyltransferase, EC 2.3.1.42
   CoA + 1-acylglycerone 3-phosphate ⇌ acyl-CoA + glycerone phosphate  (intracellular)
   Genes: gnpat
   KEGG R01013

7. Acyl-CoA:1-acyl-sn-glycero-3-phosphocholine O-acyltransferase, EC 2.3.1.23, 2.3.1.51
   a 1,2-diacyl-sn-glycero-3-phosphocholine + CoA ⇌ acyl-CoA + 1-acylglycerophosphocholine  (intracellular)
   Genes: lpcat2 or lpcat1 or lpcat3 or lpcat4
   KEGG R01318

8. Phosphatidylcholine 2-acylhydrolase, EC 3.1.1.4
   H(+) + fatty acid anion + 1-acylglycerophosphocholine ⇌ H(+) + a 1,2-diacyl-sn-glycero-3-phosphocholine + H2O  (intracellular)
   Genes: proca1 or pla2g10 or pla2g1b or pla2g4a or jmjd7-pla2g4b or XB991570 or 100492785 or plb1 or pla2g2e or pla2g4f or pla2g12b or pla2g12a or pla2g6
   KEGG R01313, R01315

9. R07377, EC 2.7.8.-
   3-sn-phosphatidyl-L-serine + choline ⇌ a 1,2-diacyl-sn-glycero-3-phosphocholine + L-serine  (intracellular)
   Genes: ptdss1
   KEGG R07377

10. CDP-choline:1,2-diacyl-sn-glycerol cholinephosphotransferase, EC 2.7.8.2
   H(+) + a 1,2-diacyl-sn-glycero-3-phosphocholine + CMP ⇌ CDP-choline(1-) + 1,2-diacyl-sn-glycerol  (intracellular)
   Genes: chpt1 or cept1
   KEGG R01321

11. ATP:1,2-diacylglycerol 3-phosphotransferase, EC 2.7.1.107
   H(+) + a 1,2-diacylglycerol-3-phosphate + ADP ⇌ ATP + 1,2-diacyl-sn-glycerol  (intracellular)
   Genes: dgkb or dgka or dgkh or dgke or dgki or dgkd or dgkz or dgkk or dgkq or XB5961369 or plpp2 or plpp1 or plpp3 or lpin1 or lpin2
   KEGG R02240

12. CDPethanolamine:1,2-diacylglycerol ethanolaminephosphotransferase, EC 2.7.8.1
   H(+) + CMP + sn-glycero-3-phosphoethanolamine zwitterion ⇌ CDP-ethanolamine(1-) + 1,2-diacyl-sn-glycerol  (intracellular)
   Genes: selenoi2 or selenoi or cept1
   KEGG R02057

13. CTP:1,2-diacyl-sn-glycerol 3-phosphotransferase, EC 2.7.1.174
   H(+) + a 1,2-diacylglycerol-3-phosphate + CDP ⇌ 1,2-diacyl-sn-glycerol + CTP(3-)  (intracellular)
   Genes: dgkb or dgka or XB5961369 or dgkh or dgke or dgki or dgkd or dgkz or dgkk or plpp2 or plpp1 or plpp3 or dgkq or lpin1 or lpin2
   KEGG R09944

14. CTP:choline-phosphate cytidylyltransferase, EC 2.7.7.15
   H(+) + choline phosphate + CTP(3-) ⇌ H(+) + diphosphate(3-) + CDP-choline(1-)  (intracellular)
   Genes: pcyt1b or pcyt1a
   KEGG R01890

15. CTP:ethanolamine-phosphate cytidylyltransferase, EC 2.7.7.14
   H(+) + diphosphate(3-) + CDP-ethanolamine(1-) ⇌ H(+) + phosphoethanolamine + CTP(3-)  (intracellular)
   Genes: pcyt2
   KEGG R02038

16. ATP:ethanolamine O-phosphotransferase, EC 2.7.1.82
   H(+) + phosphoethanolamine + ADP ⇌ ethanolamine + ATP  (intracellular)
   Genes: chkb or chka
   KEGG R01468

17. L-1-phosphatidylethanolamine:L-serine phosphatidyltransferase, EC 2.7.8.29
   ethanolamine + 3-sn-phosphatidyl-L-serine ⇌ sn-glycero-3-phosphoethanolamine zwitterion + L-serine  (intracellular)
   Genes: ptdss2 or pisdl or pisd
   KEGG R07376

18. Phosphatidylethanolamine phosphatidohydrolase, EC 3.1.4.4
   H2O + sn-glycero-3-phosphoethanolamine zwitterion ⇌ a 1,2-diacylglycerol-3-phosphate + ethanolamine  (intracellular)
   Genes: pld2 or pld1 or pld3
   KEGG R02051

19. Phosphatidylcholine phosphatidohydrolase, EC 3.1.4.4
   H(+) + a 1,2-diacylglycerol-3-phosphate + choline ⇌ a 1,2-diacyl-sn-glycero-3-phosphocholine + H2O  (intracellular)
   Genes: pld2 or pld1 or pld3
   KEGG R01310

20. Phosphatidylcholine:sterol O-acyltransferase, EC 2.3.1.43
   steryl ester + 1-acylglycerophosphocholine ⇌ a 1,2-diacyl-sn-glycero-3-phosphocholine + Sterol  (intracellular)
   Genes: lcat
   KEGG R02114

21. S-Adenosyl-L-methionine:phosphatidyl-N-dimethylethanolamine N-methyltransferase, EC 2.1.1.16, 2.1.1.71
   H(+) + a 1,2-diacyl-sn-glycero-3-phosphocholine + S-adenosyl-L-homocysteine ⇌ S-adenosyl-L-methionine + phosphatidyl-N,N-dimethylethanolamine  (intracellular)
   Genes: pemt
   KEGG R01320

22. S-Adenosyl-L-methionine:phosphatidyl-N-methylethanolamine N-methyltransferase, EC 2.1.1.16, 2.1.1.71
   H(+) + S-adenosyl-L-homocysteine + phosphatidyl-N,N-dimethylethanolamine ⇌ S-adenosyl-L-methionine + phosphatidyl-N-methylethanolamine  (intracellular)
   Genes: pemt
   KEGG R03424

23. S-Adenosyl-L-methionine:phosphatidylethanolamine N-methyltransferase, EC 2.1.1.17
   H(+) + S-adenosyl-L-homocysteine + phosphatidyl-N-methylethanolamine ⇌ S-adenosyl-L-methionine + sn-glycero-3-phosphoethanolamine zwitterion  (intracellular)
   Genes: pemt
   KEGG R02056

24. Phosphatidylethanolamine 2-acylhydrolase, EC 3.1.1.4
   H2O + sn-glycero-3-phosphoethanolamine zwitterion ⇌ H(+) + fatty acid anion + 1-acyl-sn-glycero-3-phosphoethanolamine  (intracellular)
   Genes: proca1 or pla2g10 or pla2g1b or pla2g4a or jmjd7-pla2g4b or XB991570 or 100492785 or plb1 or pla2g2e or pla2g4f or pla2g12b or pla2g12a or pla2g6
   KEGG R02053

25. 1-Acyl-sn-glycero-3-phosphoethanolamine aldehydohydrolase, EC 3.1.1.5
   H2O + 1-acyl-sn-glycero-3-phosphoethanolamine ⇌ H(+) + sn-glycero-3-phosphoethanolamine zwitterion + fatty acid anion  (intracellular)
   Genes: pnpla7 or XB991570 or plb1 or lypla1
   KEGG R03416

26. L-2-Lysophosphatidylethanolamine aldehydohydrolase, EC 3.1.1.5
   H2O + 2-acyl-sn-glycero-3-phosphoethanolamine ⇌ sn-glycero-3-phosphoethanolamine zwitterion + fatty acid anion  (intracellular)
   Genes: pnpla7 or XB991570 or plb1 or lypla2
   KEGG R03417

27. R02744, EC 3.1.1.5
   H2O + 2-acylglycerophosphocholine ⇌ H(+) + L-alpha-glycerophosphocholine + fatty acid anion  (intracellular)
   Genes: pnpla7 or XB991570 or plb1 or lypla2
   KEGG R02744, R02747

28. 1-Acyl-sn-glycero-3-phosphocholine acylhydrolase, EC 3.1.1.4, 3.1.1.5
   H2O + 1-acylglycerophosphocholine ⇌ L-alpha-glycerophosphocholine + fatty acid anion  (intracellular)
   Genes: pnpla7 or pla2g15 or XB991570 or plb1 or lypla1
   KEGG R02746, R07291

29. Acyl-CoA:1-acyl-sn-glycero-3-phosphoethanolamine O-acyltransferase, EC 2.3.1.23, 2.3.1.51
   CoA + sn-glycero-3-phosphoethanolamine zwitterion ⇌ acyl-CoA + 1-acyl-sn-glycero-3-phosphoethanolamine  (intracellular)
   Genes: mboat2 or mboat1 or lpcat3 or lpcat4
   KEGG R04480

30. acyl-CoA:1-acyl-sn-glycero-3-phosphoinositol O-acyltransferase, EC 2.3.1.-, 2.3.1.51
   CoA + a 1-phosphatidyl-1D-myo-inositol ⇌ acyl-CoA + 1-acylglycerophosphoinositol  (intracellular)
   Genes: lclat1 or mboat7 or agpat3 or agpat4
   KEGG R09034

31. R09037, EC 2.3.1.-
   CoA + a cardiolipin ⇌ a monolysocardiolipin + acyl-CoA  (intracellular)
   Genes: lclat1 or tafazzin
   KEGG R09037

32. acyl-CoA:1-acyl-sn-glycero-3-phosphoglycerol O-acyltransferase, EC 2.3.1.-, 2.3.1.51
   CoA + sn-glycerol 3-phosphate(2-) ⇌ acyl-CoA + 1-acyl-sn-glycero-3-phosphoglycerol  (intracellular)
   Genes: lpcat2 or lclat1 or lpcat1 or lpgat1 or lpcat4
   KEGG R09036

33. acyl-CoA:1-acyl-sn-glycero-3-phosphoserine O-acyltransferase, EC 2.3.1.-, 2.3.1.51
   CoA + 3-sn-phosphatidyl-L-serine ⇌ 1-acyl-sn-glycero-3-phosphoserine + acyl-CoA  (intracellular)
   Genes: mboat2 or mboat1 or lpcat3 or lpcat4
   KEGG R09035

34. Phsophatidyl-L-serine carboxy-lyase, EC 4.1.1.65
   H(+) + 3-sn-phosphatidyl-L-serine ⇌ CO(2) + sn-glycero-3-phosphoethanolamine zwitterion  (intracellular)
   Genes: pisdl or pisd or ptdss2
   KEGG R02055

35. Phosphoethanolamine phosphohydrolase, EC 3.1.3.75
   ethanolamine + phosphate ⇌ phosphoethanolamine + H2O  (intracellular)
   Genes: phospho1 or phospho1
   KEGG R06870

36. sn-Glycerol-3-phosphate:NAD+ 2-oxidoreductase, EC 1.1.1.261, 1.1.1.8, 1.1.1.94
   H(+) + NADH(2-) + glycerone phosphate ⇌ sn-glycerol 3-phosphate(2-) + NAD(+)  (intracellular)
   Genes: gpd1l or gpd1
   KEGG R00842

37. sn-Glycerol-3-phosphate:(acceptor) 2-oxidoreductase, EC 1.1.5.3, 1.1.99.5
   H(+) + sn-glycerol 3-phosphate(2-) + FAD ⇌ H(+) + FADH2 + glycerone phosphate  (intracellular)
   Genes: gpd2
   KEGG R00848

38. CDPglycerol phosphoglycerohydrolase, EC 3.6.1.16
   H2O + CDP-glycerol(2-) ⇌ 2 H(+) + CMP + sn-glycerol 3-phosphate(2-)  (intracellular)
   Genes: adprm
   KEGG R00855

39. CDP-diacylglycerol:sn-glycerol-3-phosphate 3-phosphatidyltransferase, EC 2.7.8.5
   H(+) + CMP + 3-(3-sn-phosphatidyl)-sn-glycerol 1-phosphate ⇌ a CDP-diacylglycerol + sn-glycerol 3-phosphate(2-)  (intracellular)
   Genes: pgs1
   KEGG R01801

40. CDP-diacylglycerol:phosphatidylglycerol 3-phosphatidyltransferase, EC 2.7.8.-, 2.7.8.5
   H(+) + CMP + a cardiolipin ⇌ a CDP-diacylglycerol + sn-glycerol 3-phosphate(2-)  (intracellular)
   Genes: crls1
   KEGG R02030

41. R07390, EC 2.7.8.-
   alditol + a cardiolipin ⇌ 2 sn-glycerol 3-phosphate(2-)  (intracellular)
   Genes: crls1
   KEGG R07390

42. ATP:choline phosphotransferase, EC 2.7.1.32
   H(+) + choline phosphate + ADP ⇌ ATP + choline  (intracellular)
   Genes: chkb or chka or phospho1 or phospho1
   KEGG R01021

43. Acetylcholine aectylhydrolase, EC 3.1.1.7, 3.1.1.8
   H2O + acetylcholine ⇌ H(+) + acetate + choline  (intracellular)
   Genes: ache
   KEGG R01026

44. Acetyl-CoA:choline O-acetyltransferase, EC 2.3.1.6
   CoA + acetylcholine ⇌ acetyl-CoA(4-) + choline  (intracellular)
   Genes: chat
   KEGG R01023

45. Phosphocholine phosphohydrolase, EC 2.7.7.15, 3.1.3.75
   H2O + choline phosphate ⇌ phosphate + choline  (intracellular)
   Genes: phospho1 or phospho1 or chkb or chka
   KEGG R06871